D-ribose degradation in Amycolatopsis marina

Class: Carbohydrate metabolism. Proteins placed by automatic annotation (unreviewed entries).

Sub-pathway: D-ribose 5-phosphate from beta-D-ribopyranose
Step 2 of 2: ribokinase (EC 2.7.1.15). Genes: rbsK (SAMN05216266_13221, A0A1I1CPX8)
  D-ribose + ATP = D-ribose 5-phosphate + ADP + H(+) [RHEA:13697]
